L-tryptophan biosynthesis in Xanthobacter versatilis

Class: Amino-acid biosynthesis. Proteins placed by automatic annotation (unreviewed entries).

Sub-pathway: L-tryptophan from chorismate
Step 1 of 5: anthranilate synthase (EC 4.1.3.27). Genes: trpE (Xaut_4378, A7INK5)
  chorismate + L-glutamine = anthranilate + pyruvate + L-glutamate + H(+) [RHEA:21732]
Step 3 of 5: phosphoribosylanthranilate isomerase (EC 5.3.1.24). Genes: trpF (Xaut_1692, A7IFZ4)
  N-(5-phospho-beta-D-ribosyl)anthranilate = 1-(2-carboxyphenylamino)-1-deoxy-D-ribulose 5-phosphate [RHEA:21540]
Step 4 of 5: indole-3-glycerol-phosphate synthase (EC 4.1.1.48). Genes: Xaut_4302 (A7INC9)
  1-(2-carboxyphenylamino)-1-deoxy-D-ribulose 5-phosphate + H(+) = (1S,2R)-1-C-(indol-3-yl)glycerol 3-phosphate + CO2 + H2O [RHEA:23476]
Step 5 of 5: tryptophan synthase (EC 4.2.1.20). Genes: trpB (Xaut_1693, A7IFZ5), trpA (Xaut_1695, A7IFZ7)
  (1S,2R)-1-C-(indol-3-yl)glycerol 3-phosphate + L-serine = D-glyceraldehyde 3-phosphate + L-tryptophan + H2O [RHEA:10532]
